Pathway: Lipoarabinomannan (LAM) biosynthesis - Candidatus Mycobacterium methanotrophicum
KEGG pathway mmeh00571
Organism: Candidatus Mycobacterium methanotrophicum (Prokaryotes > Bacteria > Actinomycetota > Mycobacterium)
Projected from a reference pathway through KEGG orthologs, so not all of it need apply to this organism.
Only part of this genome's gene assignments is listed here.
Class: Metabolism > Glycan biosynthesis and metabolism

Lipoarabinomannan (LAM), as well as structurally related lipomannan (LM) and phosphatidylinositol mannosides (PIMs), are major glycolipids found on the mycobacterial cell wall. LAM is synthesized from phosphatidylinositol (PI) and in a biochemical pathway of PI => PIMs => LM =>LAM. Structually, LAM and LM are an extension of PIMs containing an alpha1,6-linked mannan core with alpha1,2-monomannose side chains. The mannan core of LAM is in turn arabinosylated by a linear alpha1,5-linked Araf backbone, punctutated by alpha1,3-linked branching. LAM can be substituted by several capping motifs, which determine the ability of LAM to modulate the immune response through the interaction with different receptors containing C-type lectins (map04625). It has been shown that the immunomodulatory properties of LAM and related glycolipids contribute to the survival of Mycobacteriaum tuberculosis, the causative agent of tuberculosis (map05152).

## Reactions
Triacylated phosphatidyl-myo-inositol monomannoside => Triacylated phosphatidyl-myo-inositol dimannoside. GDP-D-mannose + Triacylated phosphatidyl-myo-inositol monomannoside <=> GDP + Triacylated phosphatidyl-myo-inositol dimannoside (R12041, EC 2.4.1.346). Catalysed by phosphatidyl-myo-inositol dimannoside synthase: pimB (M5I08_13885).
Phosphatidyl-myo-inositol monomannoside => Phosphatidyl-myo-inositol dimannoside. GDP-D-mannose + Phosphatidyl-myo-inositol monomannoside <=> GDP + Phosphatidyl-myo-inositol dimannoside (R12040, EC 2.4.1.346). Catalysed by phosphatidyl-myo-inositol dimannoside synthase: pimB.

## Other genes on the map
M5I08_13820: alpha-(1->6)-mannopyranosyltransferase A [K14337; EC 2.4.1.-]
mptB (M5I08_12615): alpha-1,6-mannosyltransferase [K14339; EC 2.4.1.-]
aftC (M5I08_18200): arabinofuranan 3-O-arabinosyltransferase [K16647; EC 2.4.2.47]
